L-methionine biosynthesis via de novo pathway in Paenibacillus piri

Class: Amino-acid biosynthesis. Proteins placed by automatic annotation (unreviewed entries).

Sub-pathway: L-homoserine from L-aspartate
Step 1 of 3: aspartate kinase (EC 2.7.2.4). Genes: dapG (E1757_11785, A0A4R5KQW8), E1757_05020 (A0A4R5KW45)
  L-aspartate + ATP = 4-phospho-L-aspartate + ADP [RHEA:23776]
Step 2 of 3: aspartate-semialdehyde dehydrogenase (EC 1.2.1.11). Genes: asd (E1757_11790, A0A4V2ZTS2)
  L-aspartate 4-semialdehyde + phosphate + NADP(+) = 4-phospho-L-aspartate + NADPH + H(+) [RHEA:24284]
Step 3 of 3: homoserine dehydrogenase (EC 1.1.1.3). Genes: E1757_13710 (A0A4R5KQQ0)
  L-homoserine + NADP(+) = L-aspartate 4-semialdehyde + NADPH + H(+) [RHEA:15761]

Sub-pathway: L-methionine from L-homocysteine (MetE route)
Step 1 of 1: 5-methyltetrahydropteroyltriglutamate--homocysteine S-methyltransferase (EC 2.1.1.14). Genes: metE (E1757_29100, A0A4R5KE47)
  5-methyltetrahydropteroyltri-L-glutamate + L-homocysteine = tetrahydropteroyltri-L-glutamate + L-methionine [RHEA:21196]

Sub-pathway: L-methionine from L-homocysteine (MetH route)
Step 1 of 1: methionine synthase (EC 2.1.1.13). Genes: metH (E1757_06955, A0A4R5KUI7)
  (6S)-5-methyl-5,6,7,8-tetrahydrofolate + L-homocysteine = (6S)-5,6,7,8-tetrahydrofolate + L-methionine [RHEA:11172]

Sub-pathway: O-acetyl-L-homoserine from L-homoserine
Step 1 of 1: homoserine O-acetyltransferase (EC 2.3.1.31). Genes: metA (E1757_02285, A0A4R5KZG4)
  L-homoserine + acetyl-CoA = O-acetyl-L-homoserine + CoA [RHEA:13701]
